Organism: Trochodendron aralioides
Source: MapMan bin assignment (PLAZA 5.0)

Genes assigned to this bin (1):
- TAR362G0926

MapMan bin: Protein biosynthesis > ribosome biogenesis > large ribosomal subunit (LSU) > LSU processome > pre-60S ribosomal subunit nuclear assembly > regulatory GTPase (NUG1/NSN1)
Identifier: 17.1.2.2.1.9
Parent bin: Protein biosynthesis > ribosome biogenesis > large ribosomal subunit (LSU) > LSU processome > pre-60S ribosomal subunit nuclear assembly
